# Monobactam biosynthesis - Streptomyces lavendulae subsp. lavendulae
KEGG pathway slx00261
Organism: Streptomyces lavendulae subsp. lavendulae (Prokaryotes > Bacteria > Actinomycetota > Streptomyces)
Derived from the reference map by orthology, which does not show that the pathway is active here.
Class: Metabolism > Biosynthesis of other secondary metabolites

[Reactions]
* L-4-Hydroxyphenylglycine + L-Arginine + L-Serine => Nocardicin G. 5 ATP + 3 L-4-Hydroxyphenylglycine + L-Arginine + L-Serine + H2O <=> 5 AMP + 5 Diphosphate + Nocardicin G + L-4-Hydroxyphenylglycyl-L-arginine (R10880). Catalysed by MbtH protein: SLAV_09265, SLAV_10405.
* L-Aspartate => 4-Phospho-L-aspartate. ATP + L-Aspartate <=> ADP + 4-Phospho-L-aspartate (R00480, EC 2.7.2.4). Catalysed by aspartate kinase: ask (SLAV_20510).
* Sulfate => Adenylyl sulfate. ATP + Sulfate <=> Diphosphate + Adenylyl sulfate (R00529, EC 2.7.7.4). Catalysed by sulfate adenylyltransferase subunit 1: cysNC1 (SLAV_09575), cysNC2 (SLAV_39765); sulfate adenylyltransferase subunit 2: cysD1 (SLAV_09570), cysD2 (SLAV_39770).
* Pyruvate + L-Aspartate 4-semialdehyde => (2S,4S)-4-Hydroxy-2,3,4,5-tetrahydrodipicolinate. L-Aspartate 4-semialdehyde + Pyruvate <=> (2S,4S)-4-Hydroxy-2,3,4,5-tetrahydrodipicolinate + H2O (R10147, EC 4.3.3.7). Catalysed by 4-hydroxy-tetrahydrodipicolinate synthase: dapA1 (SLAV_04605), dapA2 (SLAV_11235).
* (2S,4S)-4-Hydroxy-2,3,4,5-tetrahydrodipicolinate => 2,3,4,5-Tetrahydrodipicolinate. 2,3,4,5-Tetrahydrodipicolinate + NAD+ + H2O <=> (2S,4S)-4-Hydroxy-2,3,4,5-tetrahydrodipicolinate + NADH + H+ (R04198, EC 1.17.1.8). Catalysed by 4-hydroxy-tetrahydrodipicolinate reductase: dapB (SLAV_11260).
* (2S,4S)-4-Hydroxy-2,3,4,5-tetrahydrodipicolinate => 2,3,4,5-Tetrahydrodipicolinate. 2,3,4,5-Tetrahydrodipicolinate + NADP+ + H2O <=> (2S,4S)-4-Hydroxy-2,3,4,5-tetrahydrodipicolinate + NADPH + H+ (R04199, EC 1.17.1.8). Catalysed by 4-hydroxy-tetrahydrodipicolinate reductase: dapB.

[Other genes on the map]
* asd1 (SLAV_20515): Aspartate-semialdehyde dehydrogenase [K00133; EC 1.2.1.11]
* asd2 (SLAV_24340): Aspartate-semialdehyde dehydrogenase [K00133; EC 1.2.1.11]
